One subsystem of AGORA2 Enterobacter cloacae ERR2221156, a genome-scale metabolic model of Enterobacter cloacae ERR2221156, version 2.01: 16 reactions and 16 genes.

- ATP + 5-Phospho-alpha-D-ribose 1-diphosphate -> Diphosphate + 1-(5-Phosphoribosyl)-ATP in the cytosol. ATP phosphoribosyltransferase (EC 2.4.2.17), encoded by ERR2221156.contigs.RAST.CDS.4053.
- H2O + 1-(5-Phosphoribosyl)-ATP -> H+ + Diphosphate + 1-(5-Phosphoribosyl)-AMP in the cytosol. phosphoribosyl-ATP pyrophosphatase (EC 3.6.1.31), encoded by ERR2221156.contigs.RAST.CDS.4046 and ERR2221156.contigs.RAST.CDS.4046.
- H2O + 1-(5-Phosphoribosyl)-AMP -> 1-(5-Phosphoribosyl)-5-[(5-phosphoribosylamino)methylideneamino]imidazole-4-carboxamide in the cytosol. phosphoribosyl-AMP cyclohydrolase (EC 3.5.4.19), encoded by ERR2221156.contigs.RAST.CDS.4046 and ERR2221156.contigs.RAST.CDS.4046.
- 1-(5-Phosphoribosyl)-5-[(5-phosphoribosylamino)methylideneamino]imidazole-4-carboxamide <-> 5-[(5-phospho-1-deoxyribulos-1-ylamino)methylideneamino]-1-(5-phosphoribosyl)imidazole-4-carboxamide in the cytosol. 1-(5-phosphoribosyl)-5-[(5-phosphoribosylamino)methylideneamino)imidazole-4-carboxamide isomerase (EC 5.3.1.16), encoded by ERR2221156.contigs.RAST.CDS.4048.
- L-glutamine + 5-[(5-phospho-1-deoxyribulos-1-ylamino)methylideneamino]-1-(5-phosphoribosyl)imidazole-4-carboxamide -> 5-Amino-1-(5-Phospho-D-ribosyl)imidazole-4-carboxamide + D-erythro-1-(Imidazol-4-yl)glycerol 3-phosphate + L-glutamate + H+ in the cytosol. Imidazole-glycerol-3-phosphate synthase (EC 2.4.2.-), encoded by ERR2221156.contigs.RAST.CDS.4049 and ERR2221156.contigs.RAST.CDS.4047.
- D-erythro-1-(Imidazol-4-yl)glycerol 3-phosphate -> H2O + 3-(Imidazol-4-yl)-2-oxopropyl phosphate in the cytosol. imidazoleglycerol-phosphate dehydratase (EC 4.2.1.19), encoded by ERR2221156.contigs.RAST.CDS.4050.
- 2-Oxoglutarate + L-Histidinol phosphate <-> L-glutamate + 3-(Imidazol-4-yl)-2-oxopropyl phosphate in the cytosol. Histidinol-phosphate aminotransferase (EC 2.6.1.9), encoded by unknown gene and ERR2221156.contigs.RAST.CDS.4051.
- H2O + L-Histidinol phosphate -> L-Histidinol + phosphate in the cytosol. histidinol-phosphatase (EC 3.1.3.15), encoded by ERR2221156.contigs.RAST.CDS.4050.
- L-Histidinol + NAD+ <-> H+ + L-Histidinal + NADH in the cytosol. L-histidinol:NAD+ oxidoreductase, encoded by ERR2221156.contigs.RAST.CDS.3234 or ERR2221156.contigs.RAST.CDS.4052.
- H2O + L-Histidinal + NAD+ -> 2 H+ + L-histidine + NADH in the cytosol. L-histidinal:NAD+ oxidoreductase, encoded by ERR2221156.contigs.RAST.CDS.4052 or ERR2221156.contigs.RAST.CDS.3234.
- L-histidine -> Ammonium + Urocanate in the cytosol. Histidase (EC 4.3.1.3), encoded by ERR2221156.contigs.RAST.CDS.1684.
- H2O + Urocanate -> 4-Imidazolone-5-propanoate in the cytosol. Urocanase (EC 4.2.1.49), encoded by ERR2221156.contigs.RAST.CDS.1685.
- 4-Imidazolone-5-propanoate + H2O -> N-Formimidoyl-L-glutamate + H+ in the cytosol. Imidazolonepropionase (EC 3.5.2.7), encoded by ERR2221156.contigs.RAST.CDS.1688.
- N-Formimidoyl-L-glutamate + H2O + H+ -> Formamide + L-glutamate in the cytosol. formimidoylglutamase (EC 3.5.3.8), encoded by ERR2221156.contigs.RAST.CDS.1687.
- H2O + imidazole-4-acetaldehyde + NAD+ -> 2 H+ + imidazol-4-ylacetate + NADH in the cytosol. Imidazole Acetaldeyde Dehydrogenase (EC 1.2.1.3), encoded by ERR2221156.contigs.RAST.CDS.4442.
- H2O + Indole-3-acetamide -> indole-3-acetate + Ammonium in the cytosol. iad[c] amidohydrolase (EC 3.5.1.4), encoded by ERR2221156.contigs.RAST.CDS.904 or ERR2221156.contigs.RAST.CDS.3163.

Genes: ERR2221156.contigs.RAST.CDS.4053, ERR2221156.contigs.RAST.CDS.1687, ERR2221156.contigs.RAST.CDS.1684, ERR2221156.contigs.RAST.CDS.3234, ERR2221156.contigs.RAST.CDS.4052, ERR2221156.contigs.RAST.CDS.4050, ERR2221156.contigs.RAST.CDS.4051, ERR2221156.contigs.RAST.CDS.4049, ERR2221156.contigs.RAST.CDS.4047, ERR2221156.contigs.RAST.CDS.4442, ERR2221156.contigs.RAST.CDS.904, ERR2221156.contigs.RAST.CDS.3163, ERR2221156.contigs.RAST.CDS.1688, ERR2221156.contigs.RAST.CDS.4046, ERR2221156.contigs.RAST.CDS.4048, ERR2221156.contigs.RAST.CDS.1685

Subsystem: Histidine metabolism